Carbohydrate-active enzymes of one genome, by CAZy family (locus or protein name [GenBank protein]).
Glycoside Hydrolases (GH) in 40 proteins; GlycosylTransferases (GT) in 50 proteins; Polysaccharide Lyases (PL) in 2 proteins; Carbohydrate Esterases (CE) in 3 proteins; Carbohydrate-Binding Modules (CBM) in 8 proteins

GH1 (3): GSU10_12390 [QHC56353.1]; GSU10_10950 [QHC56095.1]; GSU10_04685 [QHC55004.1]
GH2 (2): GSU10_03325 [QHC54773.1]; GSU10_02790 [QHC54682.1]
GH3 (1): GSU10_13410 [QHC56527.1]
GH13 (7): GSU10_05540 [QHC55150.1]; GSU10_03010 [QHC54720.1]; GSU10_07365 (TreY) [QHC55476.1]; GSU10_08175 [QHC55613.1]; GSU10_13125 [QHC56476.1]; GSU10_04900 [QHC56942.1]; GSU10_07315 (TreS) [QHC55466.1]
GH15 (2): GSU10_02905 [QHC54702.1]; GSU10_05095 [QHC55070.1]
GH30+CBM13 (1): GSU10_14550 [QHC56726.1]
GH31 (1): GSU10_03940 (YicI) [QHC54878.1]
GH35 (1): GSU10_14580 [QHC56731.1]
GH36 (2): GSU10_14830 [QHC56777.1]; GSU10_13650 [QHC56572.1]
GH39 (1): GSU10_00290 [QHC54245.1]
GH39+CBM35+CBM35+CBM35 (1): GSU10_13645 [QHC56571.1]
GH43 (3): GSU10_14860 [QHC56783.1]; GSU10_14195 [QHC56663.1]; GSU10_01210 [QHC54415.1]
GH43+CBM13+CBM13 (1): GSU10_14200 [QHC56664.1]
GH43+GH43 (1): GSU10_14345 [QHC56688.1]
GH51 (1): GSU10_13635 [QHC56569.1]
GH65 (1): GSU10_01025 [QHC54384.1]
GH76 (1): GSU10_02150 (fragment) [QHC54573.1]
GH127 (1): GSU10_03345 [QHC54776.1]
GH146 (1): GSU10_14165 [QHC56658.1]
GH176 (1): GSU10_02545 [QHC56891.1]
GH184 (1): GSU10_04440 [QHC54966.1]
GHnc (1): GSU10_02985 [QHC54716.1]
GT1 (1): GSU10_01435 [QHC54453.1]
GT2 (9): GSU10_09565 [QHC55852.1]; GSU10_04885 [QHC55038.1]; GSU10_10500 [QHC57049.1]; GSU10_00330 [QHC54252.1]; GSU10_09560 [QHC55851.1]; GSU10_08690 [QHC55700.1]; GSU10_13750 [QHC56588.1]; GSU10_10475 [QHC56015.1]; GSU10_10490 [QHC56018.1]
GT4 (20): GSU10_10460 [QHC56013.1]; GSU10_05315 [QHC55110.1]; GSU10_07290 (GlgA) [QHC55461.1]; GSU10_09570 [QHC55853.1]; GSU10_08730 [QHC57013.1]; GSU10_02680 [QHC54664.1]; GSU10_01430 [QHC54452.1]; GSU10_10455 [QHC56012.1]; GSU10_00335 [QHC54253.1]; GSU10_13755 [QHC56589.1]; GSU10_10450 [QHC56011.1]; GSU10_00345 [QHC54255.1]; GSU10_03720 [QHC54836.1]; GSU10_10665 [QHC56047.1]; GSU10_09550 [QHC55849.1]; GSU10_09540 [QHC55847.1]; GSU10_10425 [QHC56007.1]; GSU10_13720 [QHC56582.1]; GSU10_07325 [QHC55468.1]; GSU10_10515 [QHC57050.1]
GT9 (2): GSU10_05330 [QHC55112.1]; GSU10_05295 [QHC55107.1]
GT20 (1): GSU10_05120 [QHC55074.1]
GT26 (1): GSU10_09555 [QHC55850.1]
GT28 (1): GSU10_06395 [QHC55298.1]
GT35 (1): GSU10_08170 (GlgP) [QHC55612.1]
GT39 (1): GSU10_04465 [QHC56929.1]
GT51 (5): GSU10_02705 [QHC54669.1]; GSU10_04135 [QHC54912.1]; GSU10_03785 [QHC56921.1]; GSU10_09050 [QHC55761.1]; GSU10_02710 [QHC54670.1]
GT94 (1): GSU10_13770 [QHC56592.1]
GT119 (2): GSU10_06390 (FtsW) [QHC55297.1]; GSU10_00125 [QHC54219.1]
GTnc (5): GSU10_13785 (fragment) [QHC56595.1]; GSU10_04895 [QHC55040.1]; GSU10_03495 [QHC54804.1]; GSU10_10385 [QHC55999.1]; GSU10_05320 [QHC55111.1]
PL1 (1): GSU10_11045 [QHC56113.1]
PL31 (1): GSU10_13730 [QHC56584.1]
CE7 (1): GSU10_14370 [QHC56691.1]
CE14 (2): GSU10_10045 (McA) [QHC55936.1]; GSU10_09735 [QHC55881.1]
CBM48+GH13 (5): GSU10_13335 (GlgX) [QHC56515.1]; GSU10_07360 (GlgX) [QHC55475.1]; GSU10_08160 (GlgX) [QHC55611.1]; GSU10_07370 (TreZ) [QHC55477.1]; GSU10_08180 (GlgB) [QHC55614.1]

The entry described above is Rathayibacter tanaceti VKM Ac-2761.